Selenocysteinyl-tRNA(Sec) biosynthesis in Ramlibacter humi

Class: Aminoacyl-tRNA biosynthesis. Proteins placed by automatic annotation (unreviewed entries).

Sub-pathway: L-seryl-tRNA(Sec) from L-serine and tRNA(Sec)
Step 1 of 1: serine--tRNA ligase (EC 6.1.1.11). Genes: serS (EZ216_20680, A0A4Z0BB72)
  tRNA(Sec) + L-serine + ATP = L-seryl-tRNA(Sec) + AMP + diphosphate + H(+) [RHEA:42580]
  tRNA(Ser) + L-serine + ATP = L-seryl-tRNA(Ser) + AMP + diphosphate + H(+) [RHEA:12292]
